Organism: Epibacterium ulvae. Proteins placed by automatic annotation (unreviewed entries).

Other members. Genes: SAMN04488118_102388 (A0A1G5Q160)

Pathway: osmoregulated periplasmic glucan (OPG) biosynthesis (glycan metabolism) in Epibacterium ulvae.
